Terpenoid backbone biosynthesis - Erwinia sorbitola
KEGG pathway erwi00900
Organism: Erwinia sorbitola (Prokaryotes > Bacteria > Enterobacteria > Erwinia)
Projected from a reference pathway through KEGG orthologs, so not all of it need apply to this organism.
Class: Metabolism > Metabolism of terpenoids and polyketides

Terpenoids, also known as isoprenoids, are a large class of natural products consisting of isoprene (C5) units. There are two biosynthetic pathways, the mevalonate pathway and the non-mevalonate pathway or the MEP/DOXP pathway, for the terpenoid building blocks: isopentenyl diphosphate (IPP) and dimethylallyl diphosphate (DMAPP). The action of prenyltransferases then generates higher-order building blocks: geranyl diphosphate (GPP), farsenyl diphosphate (FPP), and geranylgeranyl diphosphate (GGPP), which are the precursors of monoterpenoids (C10), sesquiterpenoids (C15), and diterpenoids (C20), respectively. Condensation of these building blocks gives rise to the precursors of sterols (C30) and carotenoids (C40). The MEP/DOXP pathway is absent in higher animals and fungi, but in green plants the MEP/DOXP and mevalonate pathways co-exist in separate cellular compartments. The MEP/DOXP pathway, operating in the plastids, is responsible for the formation of essential oil monoterpenes and linalyl acetate, some sesquiterpenes, diterpenes, and carotenoids and phytol. The mevalonate pathway, operating in the cytosol, gives rise to triterpenes, sterols, and most sesquiterpenes.

C5 isoprenoid biosynthesis, non-mevalonate pathway (module M00096, complete in this genome)
Step 1: D-Glyceraldehyde 3-phosphate + Pyruvate <=> 1-Deoxy-D-xylulose 5-phosphate. Pyruvate + D-Glyceraldehyde 3-phosphate <=> 1-Deoxy-D-xylulose 5-phosphate + CO2 (R05636, EC 2.2.1.7). Catalysed by 1-deoxy-D-xylulose-5-phosphate synthase: GN242_16265.
Step 2: 1-Deoxy-D-xylulose 5-phosphate => 2-C-Methyl-D-erythritol 4-phosphate. 2-C-Methyl-D-erythritol 4-phosphate + NADP+ <=> 1-Deoxy-D-xylulose 5-phosphate + NADPH + H+ (R05688, EC 1.1.1.267). Catalysed by 1-deoxy-D-xylulose-5-phosphate reductoisomerase: ispC (GN242_17105).
Step 3: 2-C-Methyl-D-erythritol 4-phosphate => 4-(Cytidine 5'-diphospho)-2-C-methyl-D-erythritol. 2-C-Methyl-D-erythritol 4-phosphate + CTP <=> 4-(Cytidine 5'-diphospho)-2-C-methyl-D-erythritol + Diphosphate (R05633, EC 2.7.7.60). Catalysed by 2-C-methyl-D-erythritol 4-phosphate cytidylyltransferase: ispD (GN242_04300).
Step 4: 4-(Cytidine 5'-diphospho)-2-C-methyl-D-erythritol => 2-Phospho-4-(cytidine 5'-diphospho)-2-C-methyl-D-erythritol. 4-(Cytidine 5'-diphospho)-2-C-methyl-D-erythritol + ATP <=> 2-Phospho-4-(cytidine 5'-diphospho)-2-C-methyl-D-erythritol + ADP (R05634, EC 2.7.1.148). Catalysed by 4-diphosphocytidyl-2-C-methyl-D-erythritol kinase: ispE (GN242_08740).
Step 5: 2-Phospho-4-(cytidine 5'-diphospho)-2-C-methyl-D-erythritol => 2-C-Methyl-D-erythritol 2,4-cyclodiphosphate. 2-Phospho-4-(cytidine 5'-diphospho)-2-C-methyl-D-erythritol <=> 2-C-Methyl-D-erythritol 2,4-cyclodiphosphate + CMP (R05637, EC 4.6.1.12). Catalysed by 2-C-methyl-D-erythritol 2,4-cyclodiphosphate synthase: ispF (GN242_04305).
Step 6: 2-C-Methyl-D-erythritol 2,4-cyclodiphosphate => 1-Hydroxy-2-methyl-2-butenyl 4-diphosphate. 2-C-Methyl-D-erythritol 2,4-cyclodiphosphate + 2 Reduced ferredoxin <=> 1-Hydroxy-2-methyl-2-butenyl 4-diphosphate + H2O + 2 Oxidized ferredoxin (R08689, EC 1.17.7.1). Catalysed by (E)-4-hydroxy-3-methylbut-2-enyl-diphosphate synthase: ispG (GN242_05235). Alternatively: 1-Hydroxy-2-methyl-2-butenyl 4-diphosphate + H2O + Oxidized flavodoxin <=> 2-C-Methyl-D-erythritol 2,4-cyclodiphosphate + Reduced flavodoxin (R10859, EC 1.17.7.3). Catalysed by (E)-4-hydroxy-3-methylbut-2-enyl-diphosphate synthase: ispG.
Step 7: 1-Hydroxy-2-methyl-2-butenyl 4-diphosphate => Isopentenyl diphosphate. 1-Hydroxy-2-methyl-2-butenyl 4-diphosphate + 2 Reduced ferredoxin + 2 H+ <=> Isopentenyl diphosphate + 2 Oxidized ferredoxin + H2O (R05884, EC 1.17.7.4). Catalysed by 4-hydroxy-3-methylbut-2-en-1-yl diphosphate reductase: ispH (GN242_17820).
Step 8: Isopentenyl diphosphate <=> Dimethylallyl diphosphate (R01123, EC 5.3.3.2). Catalysed by isopentenyl-diphosphate Delta-isomerase: GN242_14130.

C10-C20 isoprenoid biosynthesis, bacteria (module M00364, complete in this genome)
Step 1: Dimethylallyl diphosphate + Isopentenyl diphosphate => Geranyl diphosphate. Dimethylallyl diphosphate + Isopentenyl diphosphate <=> Diphosphate + Geranyl diphosphate (R01658, EC 2.5.1.1). Catalysed by farnesyl diphosphate synthase: ispA (GN242_16260).
Step 2: Geranyl diphosphate + Isopentenyl diphosphate => trans,trans-Farnesyl diphosphate. Geranyl diphosphate + Isopentenyl diphosphate <=> Diphosphate + trans,trans-Farnesyl diphosphate (R02003, EC 2.5.1.10). Catalysed by farnesyl diphosphate synthase: ispA.
Step 3: trans,trans-Farnesyl diphosphate + Isopentenyl diphosphate => Geranylgeranyl diphosphate. Reaction R02061. No gene is listed for this step.

Further reactions
Acetyl-CoA <=> Acetoacetyl-CoA. 2 Acetyl-CoA <=> CoA + Acetoacetyl-CoA (R00238, EC 2.3.1.9). Catalysed by acetyl-CoA C-acetyltransferase: GN242_17420, GN242_20825.
trans-Anhydromevalonate 5-phosphate => Isopentenyl phosphate. trans-Anhydromevalonate 5-phosphate <=> Isopentenyl phosphate + CO2 (R12895, EC 4.1.1.126). Catalysed by flavin prenyltransferase: GN242_06260.
1-Hydroxy-2-methyl-2-butenyl 4-diphosphate => Dimethylallyl diphosphate. Dimethylallyl diphosphate + 2 Oxidized ferredoxin + H2O <=> 1-Hydroxy-2-methyl-2-butenyl 4-diphosphate + 2 Reduced ferredoxin + 2 H+ (R08210, EC 1.17.7.4). Catalysed by 4-hydroxy-3-methylbut-2-en-1-yl diphosphate reductase: ispH.
trans,trans-Farnesyl diphosphate => di-trans,poly-cis-Undecaprenyl diphosphate. trans,trans-Farnesyl diphosphate + 8 Isopentenyl diphosphate <=> di-trans,poly-cis-Undecaprenyl diphosphate + 8 Diphosphate (R06447, EC 2.5.1.31). Catalysed by undecaprenyl diphosphate synthase: ispU (GN242_17100).
trans,trans-Farnesyl diphosphate => all-trans-Octaprenyl diphosphate. trans,trans-Farnesyl diphosphate + 5 Isopentenyl diphosphate <=> all-trans-Octaprenyl diphosphate + 5 Diphosphate (R09248, EC 2.5.1.90). Catalysed by octaprenyl-diphosphate synthase: ispB (GN242_02345).

Modules complete in this genome
C10-C20 isoprenoid biosynthesis, bacteria (M00364)
C5 isoprenoid biosynthesis, non-mevalonate pathway (M00096)
